L-tryptophan biosynthesis in Richelia intracellularis HH01

Class: Amino-acid biosynthesis. Proteins placed by automatic annotation (unreviewed entries).

Sub-pathway: L-tryptophan from chorismate
Step 4 of 5: indole-3-glycerol-phosphate synthase (EC 4.1.1.48). Genes: trpC (RINTHH_18710, M1X6B7)
  1-(2-carboxyphenylamino)-1-deoxy-D-ribulose 5-phosphate + H(+) = (1S,2R)-1-C-(indol-3-yl)glycerol 3-phosphate + CO2 + H2O [RHEA:23476]

Not placed at a step:
Other members. Genes: RINTHH_13970 (M1WZF5), RINTHH_15020 (M1WZK2)
